Organism: Homo sapiens
Evidence: text mining, prediction, high-throughput screens or automatic expansion of pathway diagrams; not curated as such by hand

Text-mined or predicted regulation:
- PRKDC (DNA-dependent protein kinase catalytic subunit) acts on [this gene product] [NetworKIN; PMID 17570479]
- TBP (TATA-box-binding protein) induces transcription of [this gene product] [ExTRI; PMID 24462098]
- Transcription factors without a cited paper, each regulates transcription of [this gene product]: CTCF, EGR1, ETS1, FOS, FOXA1 [PAZAR, DoRothEA confidence D]; E2F4 [ARACNe-GTEx, PAZAR, DoRothEA confidence D]; IRF3 [ReMap, DoRothEA confidence D]; MYC [RegNetwork, TRED, DoRothEA confidence D]

Target: MANF
Identifier: P55145
Protein name: Mesencephalic astrocyte-derived neurotrophic factor